Organism: Sedimentibacter saalensis. Proteins placed by automatic annotation (unreviewed entries).

Sub-pathway: nicotinate D-ribonucleotide from nicotinate
Step 1 of 1: nicotinate phosphoribosyltransferase (EC 6.3.4.21). Genes: LY60_02208 (A0A562J9J3)
  5-phospho-alpha-D-ribose 1-diphosphate + nicotinate + ATP + H2O = nicotinate beta-D-ribonucleotide + ADP + phosphate + diphosphate [RHEA:36163]

Sub-pathway: deamido-NAD(+) from nicotinate D-ribonucleotide
Step 1 of 1: nicotinate-nucleotide adenylyltransferase (EC 2.7.7.18). Genes: nadD (LY60_02155, A0A562J9H5)
  nicotinate beta-D-ribonucleotide + ATP + H(+) = deamido-NAD(+) + diphosphate [RHEA:22860]

Sub-pathway: NAD(+) from deamido-NAD(+) (L-Gln route)
Step 1 of 1: NAD(+) synthase (glutamine-hydrolyzing) (EC 6.3.5.1). Genes: nadE (LY60_00754, A0A562JI30)
  deamido-NAD(+) + L-glutamine + ATP + H2O = L-glutamate + AMP + diphosphate + NAD(+) + H(+) [RHEA:24384]

Sub-pathway: quinolinate from L-kynurenine
Step 2 of 3: kynureninase (EC 3.7.1.3). Genes: kynU (LY60_01234, A0A562JEM3)
  3-hydroxy-L-kynurenine + H2O = 3-hydroxyanthranilate + L-alanine + H(+) [RHEA:25143]
  L-kynurenine + H2O = anthranilate + L-alanine + H(+) [RHEA:16813]

Pathway: NAD(+) biosynthesis (cofactor biosynthesis) in Sedimentibacter saalensis.
